A KEGG organism pathway
Organism: Hydrogenovibrio thermophilus (Prokaryotes > Bacteria > other Gammaproteobacteria > Hydrogenovibrio)
Derived from the reference map by orthology, which does not show that the pathway is active here.

Reaction sequence 1:
1. GTP => Formamidopyrimidine nucleoside triphosphate. GTP + H2O <=> Formamidopyrimidine nucleoside triphosphate (R00428, EC 3.5.4.16). Catalysed by GTP cyclohydrolase IB: EPV75_10360.
2. Formamidopyrimidine nucleoside triphosphate => 2,5-Diaminopyrimidine nucleoside triphosphate. Formamidopyrimidine nucleoside triphosphate + H2O <=> 2,5-Diaminopyrimidine nucleoside triphosphate + Formate (R05046, EC 3.5.4.16). Catalysed by GTP cyclohydrolase IB: EPV75_10360.
3. 2,5-Diaminopyrimidine nucleoside triphosphate <=> 2,5-Diamino-6-(5'-triphosphoryl-3',4'-trihydroxy-2'-oxopentyl)-amino-4-oxopyrimidine (R05048, EC 3.5.4.16). Catalysed by GTP cyclohydrolase IB: EPV75_10360.
4. 2,5-Diamino-6-(5'-triphosphoryl-3',4'-trihydroxy-2'-oxopentyl)-amino-4-oxopyrimidine => 7,8-Dihydroneopterin 3'-triphosphate. 7,8-Dihydroneopterin 3'-triphosphate + H2O <=> 2,5-Diamino-6-(5'-triphosphoryl-3',4'-trihydroxy-2'-oxopentyl)-amino-4-oxopyrimidine (R04639, EC 3.5.4.16). Catalysed by GTP cyclohydrolase IB: EPV75_10360.
5. 7,8-Dihydroneopterin 3'-triphosphate => 6-Carboxy-5,6,7,8-tetrahydropterin. 7,8-Dihydroneopterin 3'-triphosphate + H2O <=> 6-Carboxy-5,6,7,8-tetrahydropterin + Acetaldehyde + Triphosphate (R09959, EC 4.1.2.50). Catalysed by 6-pyruvoyltetrahydropterin/6-carboxytetrahydropterin synthase: queD (EPV75_07540).
6. 6-Carboxy-5,6,7,8-tetrahydropterin => 7-Carboxy-7-carbaguanine. 6-Carboxy-5,6,7,8-tetrahydropterin <=> 7-Carboxy-7-carbaguanine + Ammonia (R10002, EC 4.3.99.3). Catalysed by 7-carboxy-7-deazaguanine synthase: queE (EPV75_04525).
7. 7-Carboxy-7-carbaguanine => 7-Cyano-7-carbaguanine. 2 ATP + Ammonia + 7-Carboxy-7-carbaguanine <=> 2 AMP + 2 Diphosphate + 7-Cyano-7-carbaguanine (R09978, EC 6.3.4.20). Catalysed by 7-cyano-7-deazaguanine synthase: queC (EPV75_05050).
8. 7-Cyano-7-carbaguanine => 7-Aminomethyl-7-carbaguanine. 7-Aminomethyl-7-carbaguanine + 2 NADP+ <=> 7-Cyano-7-carbaguanine + 2 NADPH + 2 H+ (R07605, EC 1.7.1.13). Catalysed by 7-cyano-7-deazaguanine reductase: queF (EPV75_12140).

Reaction sequence 2:
1. GTP => (8S)-3',8-Cyclo-7,8-dihydroguanosine 5'-triphosphate. GTP + S-Adenosyl-L-methionine + Reduced acceptor <=> (8S)-3',8-Cyclo-7,8-dihydroguanosine 5'-triphosphate + 5'-Deoxyadenosine + L-Methionine + Acceptor (R09394, EC 4.1.99.22). Catalysed by GTP 3',8-cyclase: moaA (EPV75_01075).
2. (8S)-3',8-Cyclo-7,8-dihydroguanosine 5'-triphosphate => Precursor Z. (8S)-3',8-Cyclo-7,8-dihydroguanosine 5'-triphosphate + H2O <=> Precursor Z + Diphosphate (R11372, EC 4.6.1.17). Catalysed by cyclic pyranopterin monophosphate synthase: moaC (EPV75_01095).
3. Precursor Z => Molybdopterin. Precursor Z + 2 Thiocarboxy-[sulfur-carrier protein] <=> Molybdopterin + 2 Sulfur-carrier protein (R09395, EC 2.8.1.12). Catalysed by molybdopterin synthase catalytic subunit: moaE (EPV75_01085).
4. Molybdopterin => Adenylated molybdopterin. ATP + Molybdopterin <=> Diphosphate + Adenylated molybdopterin (R09726, EC 2.7.7.75). Catalysed by molybdopterin adenylyltransferase: EPV75_08350.
5. Adenylated molybdopterin => Molybdoenzyme molybdenum cofactor. Adenylated molybdopterin + Molybdate <=> Molybdoenzyme molybdenum cofactor + AMP + H2O (R09735, EC 2.10.1.1). Catalysed by molybdopterin molybdotransferase: EPV75_01090, EPV75_04805.

Reaction sequence 3 (genes listed for only part of it):
1. GTP => Formamidopyrimidine nucleoside triphosphate. Reaction R00428 (EPV75_10360), as in step 1 of reaction sequence 1.
2. Formamidopyrimidine nucleoside triphosphate => 2,5-Diaminopyrimidine nucleoside triphosphate. Reaction R05046 (EPV75_10360), as in step 2 of reaction sequence 1.
3. 2,5-Diaminopyrimidine nucleoside triphosphate => 2,5-Diamino-6-(5'-triphosphoryl-3',4'-trihydroxy-2'-oxopentyl)-amino-4-oxopyrimidine. Reaction R05048 (EPV75_10360), as in step 3 of reaction sequence 1.
4. 2,5-Diamino-6-(5'-triphosphoryl-3',4'-trihydroxy-2'-oxopentyl)-amino-4-oxopyrimidine => 7,8-Dihydroneopterin 3'-triphosphate. Reaction R04639 (EPV75_10360), as in step 4 of reaction sequence 1.
5. 7,8-Dihydroneopterin 3'-triphosphate => Dihydroneopterin phosphate. Reaction R04638. No gene is listed for this step.
6. Dihydroneopterin phosphate => 7,8-Dihydroneopterin. Reaction R04621. No gene is listed for this step.
7. 7,8-Dihydroneopterin => 6-(Hydroxymethyl)-7,8-dihydropterin. 7,8-Dihydroneopterin <=> Glycolaldehyde + 6-(Hydroxymethyl)-7,8-dihydropterin (R03504, EC 4.1.2.25). Catalysed by 7,8-dihydroneopterin aldolase/epimerase/oxygenase: folB (EPV75_09995).
8. 6-(Hydroxymethyl)-7,8-dihydropterin => 6-Hydroxymethyl-7,8-dihydropterin diphosphate. ATP + 6-(Hydroxymethyl)-7,8-dihydropterin <=> AMP + 6-Hydroxymethyl-7,8-dihydropterin diphosphate (R03503, EC 2.7.6.3). Catalysed by 2-amino-4-hydroxy-6-hydroxymethyldihydropteridine diphosphokinase: folK (EPV75_08210).
9. From the product of step 7: 6-(Hydroxymethyl)-7,8-dihydropterin => Dihydropteroate. 6-(Hydroxymethyl)-7,8-dihydropterin + 4-Aminobenzoate <=> Dihydropteroate + H2O (R03066, EC 2.5.1.15). Catalysed by dihydropteroate synthase: folP (EPV75_04620).
10. From the product of step 8: 6-Hydroxymethyl-7,8-dihydropterin diphosphate => Dihydropteroate. 6-Hydroxymethyl-7,8-dihydropterin diphosphate + 4-Aminobenzoate <=> Diphosphate + Dihydropteroate (R03067, EC 2.5.1.15). Catalysed by dihydropteroate synthase: folP.
11. Dihydropteroate => Dihydrofolate. ATP + Dihydropteroate + L-Glutamate <=> ADP + Orthophosphate + Dihydrofolate (R02237, EC 6.3.2.12, 6.3.2.17). Catalysed by dihydrofolate synthase / folylpolyglutamate synthase: EPV75_04585.
12. Dihydrofolate <=> Tetrahydrofolate. Tetrahydrofolate + NAD+ <=> Dihydrofolate + NADH + H+ (R00936, EC 1.5.1.3). Catalysed by dihydrofolate reductase: EPV75_03515; dihydromonapterin reductase / dihydrofolate reductase: EPV75_10315. Alternatively: Tetrahydrofolate + NADP+ <=> Dihydrofolate + NADPH + H+ (R00939, EC 1.5.1.3). Catalysed by dihydrofolate reductase: EPV75_03515; dihydromonapterin reductase / dihydrofolate reductase: EPV75_10315.

Further reactions:
GTP => 2,5-Diamino-6-(5-phospho-D-ribosylamino)pyrimidin-4(3H)-one. GTP + 4 H2O <=> Formate + 2,5-Diamino-6-(5-phospho-D-ribosylamino)pyrimidin-4(3H)-one + 2 Orthophosphate (R00425, EC 3.5.4.25). Catalysed by 3,4-dihydroxy 2-butanone 4-phosphate synthase / GTP cyclohydrolase II: ribB (EPV75_07585).
7,8-Dihydroneopterin 3'-triphosphate => 6-Pyruvoyltetrahydropterin. 7,8-Dihydroneopterin 3'-triphosphate <=> 6-Pyruvoyltetrahydropterin + Triphosphate (R04286, EC 4.2.3.12). Catalysed by 6-pyruvoyltetrahydropterin/6-carboxytetrahydropterin synthase: queD.
7,8-Dihydroneopterin => 7,8-Dihydroxanthopterin. 7,8-Dihydroneopterin + Oxygen <=> 7,8-Dihydroxanthopterin + Formate + Glycolaldehyde (R11037, EC 1.13.11.81). Catalysed by 7,8-dihydroneopterin aldolase/epimerase/oxygenase: folB.
7,8-Dihydroneopterin <=> 7,8-Dihydromonapterin (R11073, EC 5.1.99.8). Catalysed by 7,8-dihydroneopterin aldolase/epimerase/oxygenase: folB.
7,8-Dihydromonapterin => 5,6,7,8-Tetrahydromonapterin. 5,6,7,8-Tetrahydromonapterin + NADP+ <=> 7,8-Dihydromonapterin + NADPH + H+ (R11019, EC 1.5.1.50). Catalysed by dihydromonapterin reductase / dihydrofolate reductase: EPV75_10315.
Dihydrofolate <=> Folate. Dihydrofolate + NAD+ <=> Folate + NADH + H+ (R02235, EC 1.5.1.3). Catalysed by dihydrofolate reductase: EPV75_03515.
Folate => Tetrahydrofolate. Tetrahydrofolate + 2 NAD+ <=> Folate + 2 NADH + 2 H+ (R00937, EC 1.5.1.3). Catalysed by dihydrofolate reductase: EPV75_03515.
Tetrahydrofolate <=> THF-L-glutamate. ATP + Tetrahydrofolate + L-Glutamate <=> ADP + Orthophosphate + THF-L-glutamate (R00942, EC 6.3.2.17). Catalysed by dihydrofolate synthase / folylpolyglutamate synthase: EPV75_04585.
Folate => Tetrahydrofolate. Tetrahydrofolate + 2 NADP+ <=> Folate + 2 NADPH + 2 H+ (R00940, EC 1.5.1.3). Catalysed by dihydrofolate reductase: EPV75_03515.
Dihydrofolate <=> Folate. Dihydrofolate + NADP+ <=> Folate + NADPH + H+ (R02236, EC 1.5.1.3). Catalysed by dihydrofolate reductase: EPV75_03515.
4a-Hydroxytetrahydrobiopterin => Dihydrobiopterin. 4a-Hydroxytetrahydrobiopterin <=> Dihydrobiopterin + H2O (R04734, EC 4.2.1.96). Catalysed by 4a-hydroxytetrahydrobiopterin dehydratase: EPV75_03820, EPV75_09070.
7,8-Dihydrobiopterin => Tetrahydrobiopterin. Tetrahydrobiopterin + NADP+ <=> 7,8-Dihydrobiopterin + NADPH + H+ (R11765, EC 1.5.1.3). Catalysed by dihydrofolate reductase: EPV75_03515.
Molybdoenzyme molybdenum cofactor => Guanylyl molybdenum cofactor. Molybdoenzyme molybdenum cofactor + GTP <=> Guanylyl molybdenum cofactor + Diphosphate (R11581, EC 2.7.7.77). Catalysed by molybdenum cofactor guanylyltransferase: EPV75_04810.
4-Amino-4-deoxychorismate => 4-Aminobenzoate. 4-Amino-4-deoxychorismate <=> 4-Aminobenzoate + Pyruvate (R05553, EC 4.1.3.38). Catalysed by 4-amino-4-deoxychorismate lyase: pabC (EPV75_04015).
5,6,7,8-Tetrahydromethanopterin => Tetrahydrosarcinapterin. ATP + 5,6,7,8-Tetrahydromethanopterin + L-Glutamate <=> ADP + Orthophosphate + Tetrahydrosarcinapterin (R09594, EC 6.3.2.33). Catalysed by tetrahydromethanopterin:alpha-L-glutamate ligase: EPV75_09480.
Chorismate => 4-Amino-4-deoxychorismate. Chorismate + 2 L-Glutamine + H2O <=> 4-Amino-4-deoxychorismate + 2 L-Glutamate + Ammonia (R12939, EC 2.6.1.123). Catalysed by 4-amino-4-deoxychorismate synthase (2-amino-4-deoxychorismate-forming) component I: EPV75_04010.
THF-polyglutamate <=> THF-polyglutamate. ATP + THF-polyglutamate(n) + L-Glutamate <=> ADP + Orthophosphate + THF-polyglutamate(n+1) (R04241, EC 6.3.2.17). Catalysed by dihydrofolate synthase / folylpolyglutamate synthase: EPV75_04585.

Name of this pathway: Folate biosynthesis - Hydrogenovibrio thermophilus
KEGG pathway htr00790
Class: Metabolism > Metabolism of cofactors and vitamins

Modules complete in this genome:
Molybdenum cofactor biosynthesis, GTP => molybdenum cofactor (M00880)
PreQ1 biosynthesis, GTP => 7-Aminomethyl-7-deazaguanine (M00988)
